One subsystem of 2740517.4 (emmamglass/ProbioticsAndWomensHealth), a genome-scale metabolic model of Pseudomonas urethralis: 13 reactions and 25 genes.
The model file names no subsystems; reactions are grouped by the subsystem or pathway that their identifiers have in BiGG, VMH, KEGG or MetaCyc, so a group may be only a fragment of its pathway.
Identifiers like ppuh:B479_03725 are KEGG genes, often of other species, which seem to stand in for this genome's matching genes.

- L-Malate + NAD ⇌ Oxaloacetate + NADH + H+ in the cytosol. Malate Dehydrogenase (Nad) (EC 1.1.1.299, 1.1.1.37), encoded by ppuh:B479_03725.
- H2O + Acetyl-CoA + Oxaloacetate → Citrate + CoA + H+ in the cytosol. Citrate Synthase (EC 2.3.3.1, 2.3.3.16, 2.3.3.3), encoded by ppw:PputW619_3517.
- Citrate ⇌ H2O + cis-Aconitate in the cytosol. Aconitate Hydratase (EC 4.2.1.3, 4.2.1.4), encoded by hjo:AY555_04600 or hyf:DTO96_101282 or ppf:Pput_3431 or ppg:PputGB1_1654.
- cis-Aconitate + H2O ⇌ Isocitrate in the cytosol. Aconitate Hydratase, Cytoplasmic, Putative / Citrate Hydro-Lyase/Aconitase, Putative (EC 4.2.1.3), encoded by hjo:AY555_04600 or hyf:DTO96_101282 or ppf:Pput_3431 or ppg:PputGB1_1654.
- Isocitrate + NADP ⇌ NADPH + H+ + Oxalosuccinate in the cytosol. Isocitrate:Nadp+ Oxidoreductase (EC 1.1.1.42), encoded by ppt:PPS_3421 or ppu:PP_4012.
- Oxalosuccinate + H+ → CO2 + 2-Oxoglutarate in the cytosol. IDH (ambiguous) (EC 1.1.1.42, 4.1.1.-), encoded by ppt:PPS_3421 or ppu:PP_4012.
- 2-Oxoglutarate + TPP + H+ → 3-Carboxy-1-hydroxypropyl-ThPP + CO2 in the cytosol. 2-Oxoglutarate Dehydrogenase E1 Component, Putative / Oxoglutarate Decarboxylase, Putative / Alpha-Ketoglutaric Dehydrogenase, Putative (EC 1.2.4.2), encoded by psv:PVLB_16295.
- 3-Carboxy-1-hydroxypropyl-ThPP + Enzyme N6-(lipoyl)lysine ⇌ TPP + S-Succinyldihydrolipoamide-E in the cytosol. 2-oxoglutarate dehydrogenase E1 component, putative / oxoglutarate decarboxylase, putative / alpha-ketoglutaric dehydrogenase, putative (EC 1.2.4.2), encoded by psv:PVLB_16295.
- Succinyl-CoA + Dihydrolipoamide-E ⇌ S-Succinyldihydrolipoamide-E + CoA in the cytosol. 2-oxoacid dehydrogenase family protein (EC 2.3.1.61), encoded by pmos:O165_014720.
- Succinate + Q ⇌ QH2 + Fumarate in the cytosol. Complex_II (EC 1.3.5.1), encoded by fva:FV113G1_13610 or ppw:PputW619_3516 or ppw:PputW619_3513 or lhk:LHK_02418 or ppw:PputW619_3514 or ppu:PP_4192 or caba:SBC2_75270.
- L-Malate ⇌ H2O + Fumarate in the cytosol. Fumarate Hydratase (EC 4.2.1.2), encoded by ppuh:B479_05035 or ppu:PP_0897 or ppuh:B479_06770 or ccv:CCV52592_0433.
- ATP + Pyruvate + H2CO3 → ADP + Phosphate + Oxaloacetate + H+ in the cytosol. Pyruvic Carboxylase (EC 6.4.1.1), encoded by psv:PVLB_25330 or ppt:PPS_5195.
- ATP + CoA + Succinate ⇌ ADP + Phosphate + Succinyl-CoA in the cytosol. Succinate Thiokinase (EC 6.2.1.5), encoded by ppt:PPS_3586 or pmos:O165_014710.

Genes: ppuh:B479_03725, fva:FV113G1_13610, ppw:PputW619_3516, ppw:PputW619_3513, lhk:LHK_02418, ppw:PputW619_3514, ppu:PP_4192, caba:SBC2_75270, ppuh:B479_05035, ppu:PP_0897, ppuh:B479_06770, ccv:CCV52592_0433, psv:PVLB_25330, ppt:PPS_5195, ppt:PPS_3421, ppu:PP_4012, ppw:PputW619_3517, hjo:AY555_04600, hyf:DTO96_101282, ppf:Pput_3431, ppg:PputGB1_1654, pmos:O165_014720, psv:PVLB_16295, ppt:PPS_3586, pmos:O165_014710

Subsystem: Citrate cycle (TCA cycle)